Glycolysis in Puccinia striiformis f. sp. tritici PST-78

Class: Carbohydrate degradation. Proteins placed by automatic annotation (unreviewed entries).

Sub-pathway: D-glyceraldehyde 3-phosphate and glycerone phosphate from D-glucose
Step 1 of 4: hexokinase (EC 2.7.1.1). Genes: PSTG_01853 (A0A0L0W004)
  a D-hexose + ATP = a D-hexose 6-phosphate + ADP + H(+) [RHEA:22740]
  D-fructose + ATP = D-fructose 6-phosphate + ADP + H(+) [RHEA:16125]
Step 2 of 4: glucose-6-phosphate isomerase (EC 5.3.1.9). Genes: pgi (PSTG_19824, A0A0L0UJB5), pgi (PSTG_07918, A0A0L0VHM2)
  alpha-D-glucose 6-phosphate = beta-D-fructose 6-phosphate [RHEA:11816]
Step 3 of 4: 6-phosphofructokinase (EC 2.7.1.11). Genes: PSTG_03983 (A0A0L0VTU6)
  beta-D-fructose 6-phosphate + ATP = beta-D-fructose 1,6-bisphosphate + ADP + H(+) [RHEA:16109]
Step 4 of 4: fructose-bisphosphate aldolase (EC 4.1.2.13). Genes: PSTG_03360 (A0A0L0VVU1)
  beta-D-fructose 1,6-bisphosphate = D-glyceraldehyde 3-phosphate + dihydroxyacetone phosphate [RHEA:14729]

Sub-pathway: D-glyceraldehyde 3-phosphate from glycerone phosphate
Step 1 of 1: triose-phosphate isomerase (EC 5.3.1.1). Genes: PSTG_06514 (A0A0L0VM57)
  D-glyceraldehyde 3-phosphate = dihydroxyacetone phosphate [RHEA:18585]

Sub-pathway: pyruvate from D-glyceraldehyde 3-phosphate
Step 1 of 5: glyceraldehyde-3-phosphate dehydrogenase (phosphorylating) (EC 1.2.1.12); glyceraldehyde-3-phosphate dehydrogenase (NAD(P)(+)) (phosphorylating) (EC 1.2.1.59). Genes: PSTG_06036 (A0A0L0VMY8)
  D-glyceraldehyde 3-phosphate + phosphate + NAD(+) = (2R)-3-phospho-glyceroyl phosphate + NADH + H(+) [RHEA:10300]
Step 3 of 5: phosphoglycerate mutase (2,3-diphosphoglycerate-dependent) (EC 5.4.2.11); phosphoglycerate mutase (2,3-diphosphoglycerate-independent) (EC 5.4.2.12). Genes: PSTG_14598 (A0A0L0UYC5), PSTG_08170 (A0A0L0VH92), PSTG_05779 (A0A0L0VNU9), PSTG_05777 (A0A0L0VPE6)
  (2R)-2-phosphoglycerate = (2R)-3-phosphoglycerate [RHEA:15901]
Step 4 of 5: phosphopyruvate hydratase (EC 4.2.1.11). Genes: PSTG_08500 (A0A0L0VG04)
  (2R)-2-phosphoglycerate = phosphoenolpyruvate + H2O [RHEA:10164]
Step 5 of 5: pyruvate kinase (EC 2.7.1.40). Genes: PSTG_20081 (A0A0L0UHJ7), PSTG_13914 (A0A0L0V0J1)
  pyruvate + ATP = phosphoenolpyruvate + ADP + H(+) [RHEA:18157]

Not placed at a step:
Other members. Genes: PSTG_18863 (A0A0L0UL89), PSTG_01170 (A0A0L0W2K0)
